One subsystem of Path2Models BMID000000142229, a genome-scale metabolic model of Marinobacter sp. BSs20148: 3 reactions and 3 genes.
The model assigns no subsystems; reactions are grouped by the KEGG pathway of their KEGG reaction, so a group may be only a fragment of its pathway. Arrows are two-way because the pipeline did not curate directions.

- H2O + perillyl aldehyde + NAD(+) <=> 2 H(+) + NADH(2-) + perillate in the intracellular. Aldehyde:NAD+ oxidoreductase (EC 1.2.1.3), encoded by MRBBS_1100.
- 3-Hydroxy-2,6-dimethyl-5-methylene-heptanoyl-CoA <=> trans-2-Methyl-5-isopropylhexa-2,5-dienoyl-CoA + H2O in the intracellular. trans-2-Methyl-5-isopropylhexa-2,5-dienoyl-CoA hydro-lyase (EC 4.2.1.17), encoded by MRBBS_1699 or MRBBS_3293.
- 3-Hydroxy-2,6-dimethyl-5-methylene-heptanoyl-CoA <=> cis-2-Methyl-5-isopropylhexa-2,5-dienoyl-CoA + H2O in the intracellular. cis-2-Methyl-5-isopropylhexa-2,5-dienoyl-CoA hydro-lyase (EC 4.2.1.17), encoded by MRBBS_1699 or MRBBS_3293.

Subsystem: Limonene and pinene degradation